A KEGG organism pathway
Organism: Wohlfahrtiimonas chitiniclastica (Prokaryotes > Bacteria > other Gammaproteobacteria > Wohlfahrtiimonas)
Genes are placed on KEGG's reference pathway by orthology. The organism may not use every step.

Reaction sequence 1 (genes listed for only part of it)
Step 1: Chorismate <=> 4-Hydroxybenzoate. 4-Hydroxybenzoate + Pyruvate <=> Chorismate (R01302, EC 4.1.3.40). Catalysed by chorismate lyase: PE074_04975.
Step 2: 4-Hydroxybenzoate + all-trans-Polyprenyl diphosphate => 4-Hydroxy-3-polyprenylbenzoate. all-trans-Polyprenyl diphosphate + 4-Hydroxybenzoate <=> 4-Hydroxy-3-polyprenylbenzoate + Diphosphate (R05000, EC 2.5.1.39). Catalysed by 4-hydroxybenzoate polyprenyltransferase: ubiA (PE074_02875).
Step 3: 4-Hydroxy-3-polyprenylbenzoate => 2-Polyprenylphenol. 2-Polyprenylphenol + CO2 <=> 4-Hydroxy-3-polyprenylbenzoate (R04985, EC 4.1.1.98). Catalysed by 4-hydroxy-3-polyprenylbenzoate decarboxylase: ubiD (PE074_03380); flavin prenyltransferase: PE074_08620.
Step 4: 2-Polyprenylphenol => 2-Polyprenyl-6-hydroxyphenol. 2-Polyprenylphenol + NADPH + H+ + Oxygen <=> 2-Polyprenyl-6-hydroxyphenol + NADP+ + H2O (R08768, EC 1.14.13.240). Catalysed by 2-polyprenylphenol 6-hydroxylase: PE074_01515.
Step 5: 2-Polyprenyl-6-hydroxyphenol => 2-Polyprenyl-6-methoxyphenol. 2-Polyprenyl-6-hydroxyphenol + S-Adenosyl-L-methionine <=> 2-Polyprenyl-6-methoxyphenol + S-Adenosyl-L-homocysteine (R08769, EC 2.1.1.222). Catalysed by 2-polyprenyl-6-hydroxyphenyl methylase / 3-demethylubiquinone-9 3-methyltransferase: ubiG (PE074_09725).
Step 6: 2-Polyprenyl-6-methoxyphenol => 2-Methoxy-6-all-trans-polyprenyl-1,4-benzoquinol. 2-Polyprenyl-6-methoxyphenol + Oxygen <=> 2-Methoxy-6-all-trans-polyprenyl-1,4-benzoquinol + H2O (R12658, EC 1.14.13.-). Catalysed by 2-octaprenyl-6-methoxyphenol hydroxylase: PE074_01520.
Step 7: 2-Methoxy-6-all-trans-polyprenyl-1,4-benzoquinol => 5-Methoxy-2-methyl-3-(all-trans-polyprenyl)benzene-1,4-diol. S-Adenosyl-L-methionine + 2-Methoxy-6-all-trans-polyprenyl-1,4-benzoquinol <=> S-Adenosyl-L-homocysteine + 5-Methoxy-2-methyl-3-(all-trans-polyprenyl)benzene-1,4-diol (R09737, EC 2.1.1.201). Catalysed by demethylmenaquinone methyltransferase / 2-methoxy-6-polyprenyl-1,4-benzoquinol methylase: ubiE (PE074_03580).
Step 8: 5-Methoxy-2-methyl-3-(all-trans-polyprenyl)benzene-1,4-diol => 3-Demethylubiquinol. Reaction R12067. No gene is listed for this step.
Step 9: 3-Demethylubiquinol => Ubiquinol. S-Adenosyl-L-methionine + 3-Demethylubiquinol <=> S-Adenosyl-L-homocysteine + Ubiquinol (R12657, EC 2.1.1.64). Catalysed by 2-polyprenyl-6-hydroxyphenyl methylase / 3-demethylubiquinone-9 3-methyltransferase: ubiG.

Further reactions
  Demethylmenaquinol => Menaquinol. Demethylmenaquinol + S-Adenosyl-L-methionine <=> Menaquinol + S-Adenosyl-L-homocysteine (R09736, EC 2.1.1.163). Catalysed by demethylmenaquinone methyltransferase / 2-methoxy-6-polyprenyl-1,4-benzoquinol methylase: ubiE.
  2-Polyprenyl-6-methoxyphenol + Oxygen <=> 2-Polyprenyl-6-methoxy-1,4-benzoquinone + H2O (R08773, EC 1.14.13.-). Catalysed by 2-octaprenyl-6-methoxyphenol hydroxylase: PE074_01520.
  2-Polyprenyl-6-methoxy-1,4-benzoquinone + S-Adenosyl-L-methionine <=> 2-Polyprenyl-3-methyl-6-methoxy-1,4-benzoquinone + S-Adenosyl-L-homocysteine (R08774). Catalysed by demethylmenaquinone methyltransferase / 2-methoxy-6-polyprenyl-1,4-benzoquinol methylase: ubiE.

The pathway described above: Ubiquinone and other terpenoid-quinone biosynthesis - Wohlfahrtiimonas chitiniclastica
KEGG pathway wcn00130
Class: Metabolism > Metabolism of cofactors and vitamins

Ubiquinone (UQ), also called coenzyme Q, and plastoquinone (PQ) are electron carriers in oxidative phosphorylation and photosynthesis, respectively. The quinoid nucleus of ubiquinone is derived from the shikimate pathway; 4-hydroxybenzoate is directly formed from chorismate in bacteria, while it can be formed from either chorismate or tyrosine in yeast. The following biosynthesis of terpenoid moiety involves reactions of prenylation, decarboxylation, and three hydroxylations alternating with three methylations. The order of these reactions are somewhat different between bacteria and yeast. Phylloquinone (vitamin K1), menaquinone (vitamin K2), and tocopherol (vitamin E) are fat-soluble vitamins. Phylloquinone is a compound present in all photosynthetic plants serving as a cofactor for photosystem I-mediated electron transport. Menaquinone is an obligatory component of the electron-transfer pathway in bacteria.
